# Protein modification > phosphorylation > protein kinase (TTK)

Organism: Petunia axillaris
Source: MapMan bin assignment (PLAZA 5.0)

Genes assigned to this bin (1):
- Peaxi162Scf00339g00047

Identifier: 18.4.16
Parent bin: Protein modification > phosphorylation
